Thiamine biosynthesis in Streptomyces griseus sub griseus NBRC 13350

Genome GCF_000010605.1 (Actinomycetota); 7 of 11 orthologous groups present.

- ThiC, 4-amino-2-methyl-5-hydroxymethylpyrimidine (HMP) synthase ThiC (COG0422; EC 4.1.99.17): SGR_RS18090 (WP_012380060.1, 606 aa)
- ThiD, Hydroxymethylpyrimidine/phosphomethylpyrimidine kinase (COG0351; EC 2.7.1.49;EC 2.7.4.7): SGR_RS09405 (WP_042496000.1, 274 aa)
- ThiS, Sulfur carrier protein ThiS (COG2104): SGR_RS26895 (WP_012381287.1, 79 aa)
- ThiE, Thiamine monophosphate synthase (COG0352; EC 2.5.1.3): SGR_RS26920 (WP_042497358.1, 216 aa)
- ThiG, Thiazole synthase ThiGH, ThiG subunit (COG2022; EC 2.8.1.10): SGR_RS26890 (WP_003969671.1, 264 aa)
- ThiH, 2-iminoacetate synthase ThiH (COG1060; EC 4.1.99.19): SGR_RS14835 (WP_003967099.1, 399 aa), SGR_RS20890 (WP_003968406.1, 387 aa), SGR_RS21035 (WP_012380448.1, 864 aa)
- ThiL, Thiamine monophosphate kinase (COG0611; EC 2.7.4.16): SGR_RS09410 (WP_003965991.1, 326 aa)
Not found in this genome: ThiI (COG0301), ThiM (COG2145), ThiN (COG1564), ThiR (COG1992)
